acetaldehyde biosynthesis II

Organism: Triticum urartu
Source: WheataCyc enzyme list, placed on PMN pathways by enzyme name (computationally predicted pathway/genome database)

Reactions in order:
1. H+ + pyruvate => acetaldehyde + CO2 (EC 4.1.1.1; RXN-6161)
   enzyme: pyruvate decarboxylase, encoded by TuG1812G0400002387.01, TuG1812G0200000885.01

Genes (2): TuG1812G0400002387.01, TuG1812G0200000885.01

Identifier: PWY-6330
Synonyms: PDH-bypass; ligt-dark transition acetaldehyde biosynthesis
Pathway class: Acetaldehyde Biosynthesis; Phytoalexin Biosynthesis
Expected taxonomic range: Viridiplantae
Expected taxonomic range: Viridiplantae
References: PMID 19698964, 16666209, 16665586, 19538397

Summary (from the reference record of this pathway):
Acetaldehyde is one of the products that are released by plants into the atmosphere. This compound is reactive and of immense interest to atmospheric chemists, who are not able to account for large amounts of biogenic acetaldehyde [PMID 19538397]. Two models that explain the biosynthesis of acetaldehyde have been proposed. According to the model depicted here, which is related to light-dark transition, acetaldehyde is produced as a correction for imbalance in the cytosolic and mitochondrial pyruvate concentrations. This pathway premises on the hypothesis that the acetaldehyde is synthesized in the leaf itself by the action of tissue localized pyruvate decarboxylase, which is usually present in the leaf veins and petioles [PMID 19698964]. This pathway is similar to the (pyruvate dehydrogenase) PDH-bypass pathway for acetaldehyde that has been studied in the context of pollen development.
